Photobacterium_phosphoreum_S48_bc43__testmultiplegenomes.RAST.fbamodel (TheMEMOLab/SalmonMicrobialGenomeAtlas_SMGA): biotin biosynthesis I
Organism: Photobacterium phosphoreum
8 reactions and 14 genes.
The model file names no subsystems; reactions are grouped by the subsystem or pathway that their identifiers have in BiGG, VMH, KEGG or MetaCyc, so a group may be only a fragment of its pathway.

1. 3 oxo glutaryl acp methyl ester synthase
   Malonyl-acyl-carrierprotein- + Malonyl-acp-methyl-ester ⇌ CO2 + ACP + 3-Ketoglutaryl-ACP-methyl-ester  (cytosol_0)
   Genes: Photobacterium_phosphoreum_S48_bc43__testmultiplegenomes.RAST.CDS.2634 or (Photobacterium_phosphoreum_S48_bc43__testmultiplegenomes.RAST.CDS.3559 or Photobacterium_phosphoreum_S48_bc43__testmultiplegenomes.RAST.CDS.3558) or (Photobacterium_phosphoreum_S48_bc43__testmultiplegenomes.RAST.CDS.2417 or Photobacterium_phosphoreum_S48_bc43__testmultiplegenomes.RAST.CDS.4458) or Photobacterium_phosphoreum_S48_bc43__testmultiplegenomes.RAST.CDS.3562 or Photobacterium_phosphoreum_S48_bc43__testmultiplegenomes.RAST.CDS.3577

2. 3-oxo-glutaryl-[acp] methyl ester reductase, EC 1.1.1.100
   NADPH + H+ + 3-Ketoglutaryl-ACP-methyl-ester ⇌ NADP + 3-Hydroxyglutaryl-ACP-methyl-ester  (cytosol_0)
   Genes: Photobacterium_phosphoreum_S48_bc43__testmultiplegenomes.RAST.CDS.3560 or (Photobacterium_phosphoreum_S48_bc43__testmultiplegenomes.RAST.CDS.2419 or Photobacterium_phosphoreum_S48_bc43__testmultiplegenomes.RAST.CDS.2420)

3. RXN-11477, EC 4.2.1.59
   3-Hydroxyglutaryl-ACP-methyl-ester → H2O + Enoylglutaryl-ACP-methyl-esters  (cytosol_0)
   Genes: Photobacterium_phosphoreum_S48_bc43__testmultiplegenomes.RAST.CDS.2887

4. RXN-11478, EC 1.3.1.10
   NADPH + H+ + Enoylglutaryl-ACP-methyl-esters ⇌ NADP + Glutaryl-ACP-methyl-esters  (cytosol_0)
   Genes: Photobacterium_phosphoreum_S48_bc43__testmultiplegenomes.RAST.CDS.1406 or Photobacterium_phosphoreum_S48_bc43__testmultiplegenomes.RAST.CDS.1405

5. RXN-11479, EC 2.3.1.41
   Malonyl-acyl-carrierprotein- + Glutaryl-ACP-methyl-esters → CO2 + ACP + 3-Ketopimeloyl-ACP-methyl-esters  (cytosol_0)
   Genes: Photobacterium_phosphoreum_S48_bc43__testmultiplegenomes.RAST.CDS.2634 or Photobacterium_phosphoreum_S48_bc43__testmultiplegenomes.RAST.CDS.3562 or Photobacterium_phosphoreum_S48_bc43__testmultiplegenomes.RAST.CDS.3577 or (Photobacterium_phosphoreum_S48_bc43__testmultiplegenomes.RAST.CDS.3559 or Photobacterium_phosphoreum_S48_bc43__testmultiplegenomes.RAST.CDS.3558)

6. 3-oxo-pimeloyl-[acp] methyl ester reductase, EC 1.1.1.100
   NADPH + H+ + 3-Ketopimeloyl-ACP-methyl-esters ⇌ NADP + 3-hydroxypimeloyl-ACP-methyl-esters  (cytosol_0)
   Genes: Photobacterium_phosphoreum_S48_bc43__testmultiplegenomes.RAST.CDS.3560 or (Photobacterium_phosphoreum_S48_bc43__testmultiplegenomes.RAST.CDS.2420 or Photobacterium_phosphoreum_S48_bc43__testmultiplegenomes.RAST.CDS.2419)

7. RXN-11481, EC 4.2.1.59
   3-hydroxypimeloyl-ACP-methyl-esters → H2O + Enoylpimeloyl-ACP-methyl-esters  (cytosol_0)
   Genes: Photobacterium_phosphoreum_S48_bc43__testmultiplegenomes.RAST.CDS.2887

8. biotin synthase, EC 2.8.1.6
   2 S-Adenosyl-L-methionine + L-Cysteine + Dethiobiotin → L-Alanine + 2 L-Methionine + BIOT + 2 5'-Deoxyadenosine  (cytosol_0)
   Genes: Photobacterium_phosphoreum_S48_bc43__testmultiplegenomes.RAST.CDS.1504